Organism: Sulfidibacter corallicola. Proteins placed by automatic annotation (unreviewed entries).

Sub-pathway: 1-deoxy-D-xylulose 5-phosphate from D-glyceraldehyde 3-phosphate and pyruvate
Step 1 of 1: 1-deoxy-D-xylulose-5-phosphate synthase (EC 2.2.1.7). Genes: dxs (J3U87_32815, A0A8A4TMQ7)
  D-glyceraldehyde 3-phosphate + pyruvate + H(+) = 1-deoxy-D-xylulose 5-phosphate + CO2 [RHEA:12605]

Pathway: 1-deoxy-D-xylulose 5-phosphate biosynthesis (metabolic intermediate biosynthesis) in Sulfidibacter corallicola.
